Protein sumoylation in Tortispora caseinolytica NRRL Y-17796

Class: Protein modification. Proteins placed by automatic annotation (unreviewed entries).

Other members. Genes: CANCADRAFT_20431 (A0A1E4TC97), CANCADRAFT_839 (A0A1E4TKI2)
